Organism: Calamus simplicifolius
Source: MapMan bin assignment (PLAZA 5.0)

Genes assigned to this bin (1):
- CALSI_Maker00001003

MapMan bin: Protein biosynthesis > organelle machinery > mitochondrial ribosome > large ribosomal subunit proteome > component mtRPL16
Identifier: 17.7.1.1.15
Parent bin: Protein biosynthesis > organelle machinery > mitochondrial ribosome > large ribosomal subunit proteome
